Pectin degradation in Sinomicrobium oceani

Class: Glycan metabolism. Proteins placed by automatic annotation (unreviewed entries).

Sub-pathway: 2-dehydro-3-deoxy-D-gluconate from pectin
Step 1 of 5: pectinesterase (EC 3.1.1.11). Genes: SAMN02927921_00720 (A0A1K1MQ24), SAMN02927921_01306 (A0A1K1NLM1)
  [(1->4)-alpha-D-galacturonosyl methyl ester](n) + n H2O = [(1->4)-alpha-D-galacturonosyl](n) + n methanol + n H(+) [RHEA:22380]
Step 4 of 5: 5-dehydro-4-deoxy-D-glucuronate isomerase (EC 5.3.1.17). Genes: kduI (SAMN02927921_00709, A0A1K1MPP0)
  5-dehydro-4-deoxy-D-glucuronate = 3-deoxy-D-glycero-2,5-hexodiulosonate [RHEA:23896]
